One subsystem of Gut microbiome atlas model msp_1487, a genome-scale metabolic model of unclassified Clostridiales 2 (metagenomic species pangenome msp_1487): 46 reactions.
The model file names no subsystems; reactions are grouped by the subsystem or pathway that their identifiers have in BiGG, VMH, KEGG or MetaCyc, so a group may be only a fragment of its pathway.

1. Acetyl-CoA:carbon-dioxide ligase (ADP-forming), EC 6.4.1.2
   ATP + Acetyl-CoA + H2CO3 <-> ADP + Phosphate + H+ + Malonyl-CoA  (cytosol)

2. malonyl-ACP:[acyl-carrier-protein] transferase, EC 2.3.1.0, 2.3.1.39, 2.3.1.85, 2.3.1.86
   Malonyl-CoA + ACP <-> CoA + Malonyl-acyl-carrierprotein-  (cytosol)

3. Octanoyl-[acyl-carrier protein]:malonyl-[acyl-carrier-protein], EC 2.3.1.41, 2.3.1.85, 2.3.1.86, 2.3.1.179, 2.3.1.180
   H+ + Octanoyl-ACP + Malonyl-acyl-carrierprotein- -> CO2 + 3-oxodecanoyl-acp + ACP  (cytosol)

4. (3R)-3-Hydroxydecanoyl-[acyl-carrier-protein]:NADP+ oxidoreductase, EC 1.1.1.100, 2.3.1.85, 2.3.1.86
   NADPH + H+ + 3-oxodecanoyl-acp -> NADP + (R)-3-Hydroxydecanoyl-[acyl-carrier protein]  (cytosol)

5. (3R)-3-Hydroxybutanoyl-[acyl-carrier-protein] hydro-lyase, EC 2.3.1.85, 2.3.1.86, 4.2.1.58, 4.2.1.60, 4.2.1.61
   (R)-3-Hydroxydecanoyl-[acyl-carrier protein] <-> H2O + (2E)-Decenoyl-[acp]  (cytosol)

6. Decanoyl-[acyl-carrier protein]:malonyl-CoA, EC 1.3.1.9, 2.3.1.86
   NADH + H+ + (2E)-Decenoyl-[acp] -> NAD + Decanoyl-ACP  (cytosol)

7. Decanoyl-[acyl-carrier protein]:malonyl-[acyl-carrier-protein], EC 2.3.1.41, 2.3.1.85, 2.3.1.86, 2.3.1.179, 2.3.1.180
   H+ + Decanoyl-ACP + Malonyl-acyl-carrierprotein- -> CO2 + 3-oxododecanoyl-acp + ACP  (cytosol)

8. (3R)-3-Hydroxydodecanoyl-[acyl-carrier-protein]:NADP+ oxidoreductase, EC 1.1.1.100, 2.3.1.85, 2.3.1.86
   NADPH + H+ + 3-oxododecanoyl-acp -> NADP + D-3-Hydroxydodecanoyl-[acp]  (cytosol)

9. (3R)-3-Hydroxybutanoyl-[acyl-carrier-protein] hydro-lyase, EC 2.3.1.85, 2.3.1.86, 4.2.1.58, 4.2.1.60, 4.2.1.61
   D-3-Hydroxydodecanoyl-[acp] <-> H2O + (2E)-Dodecenoyl-[acp]  (cytosol)

10. Dodecanoyl-[acyl-carrier protein]:malonyl-CoA, EC 1.3.1.9, 2.3.1.86
   NADH + H+ + (2E)-Dodecenoyl-[acp] -> NAD + Dodecanoyl-ACP  (cytosol)

11. dodecanoyl-[acyl-carrier-protein]:malonyl-[acyl-carrier-protein], EC 2.3.1.41, 2.3.1.85, 2.3.1.86, 2.3.1.179, 2.3.1.180
   H+ + Dodecanoyl-ACP + Malonyl-acyl-carrierprotein- -> CO2 + 3-oxotetradecanoyl-acp + ACP  (cytosol)

12. (3R)-3-Hydroxytetradecanoyl-[acyl-carrier-protein]:NADP+, EC 1.1.1.100, 2.3.1.85, 2.3.1.86
   NADPH + H+ + 3-oxotetradecanoyl-acp -> NADP + HMA  (cytosol)

13. (3R)-3-Hydroxypalmitoyl-[acyl-carrier-protein] hydro-lyase, EC 2.3.1.85, 2.3.1.86, 4.2.1.61
   HMA <-> H2O + (2E)-Tetradecenoyl-[acp]  (cytosol)

14. Tetradecanoyl-[acyl-carrier protein]:malonyl-CoA, EC 1.3.1.9, 2.3.1.86
   NADH + H+ + (2E)-Tetradecenoyl-[acp] -> NAD + Myristoyl-ACP  (cytosol)

15. Tetradecanoyl-[acyl-carrier protein]:malonyl-[acyl-carrier-protein], EC 2.3.1.41, 2.3.1.85, 2.3.1.86, 2.3.1.179, 2.3.1.180
   H+ + Myristoyl-ACP + Malonyl-acyl-carrierprotein- -> CO2 + 3-oxohexadecanoyl-acp + ACP  (cytosol)

16. (3R)-3-Hydroxypalmitoyl-[acyl-carrier-protein]:NADP+ oxidoreductase, EC 1.1.1.100, 2.3.1.85, 2.3.1.86
   NADPH + H+ + 3-oxohexadecanoyl-acp -> NADP + R-3-hydroxypalmitoyl-acyl-carrierprotein-  (cytosol)

17. (3R)-3-Hydroxypalmitoyl-[acyl-carrier-protein] hydro-lyase, EC 2.3.1.85, 2.3.1.86, 4.2.1.61
   R-3-hydroxypalmitoyl-acyl-carrierprotein- <-> H2O + (2E)-Hexadecenoyl-[acp]  (cytosol)

18. Hexadecanoyl-[acyl-carrier protein]:malonyl-CoA, EC 1.3.1.9, 2.3.1.86
   NADH + H+ + (2E)-Hexadecenoyl-[acp] -> NAD + hexadecanoyl-acp  (cytosol)

19. Hexadecanoyl-[acyl-carrier protein:malonyl-CoA, EC 1.3.1.10, 2.3.1.85
   NADPH + H+ + (2E)-Hexadecenoyl-[acp] -> NADP + hexadecanoyl-acp  (cytosol)

20. Tetradecanoyl-[acyl-carrier protein]:malonyl-CoA, EC 1.3.1.10, 2.3.1.85
   NADPH + H+ + (2E)-Tetradecenoyl-[acp] -> NADP + Myristoyl-ACP  (cytosol)

21. Dodecanoyl-[acyl-carrier-protein] hydrolase, EC 3.1.2.21, 3.1.2.14
   H2O + Dodecanoyl-ACP -> H+ + ddca + ACP  (cytosol)

22. Dodecanoyl-[acyl-carrier protein]: malonyl-CoA, EC 1.3.1.10, 2.3.1.85
   NADPH + H+ + (2E)-Dodecenoyl-[acp] -> NADP + Dodecanoyl-ACP  (cytosol)

23. fatty-acyl-ACP hydrolase, EC 3.1.2.14, 3.1.2.-
   H2O + Decanoyl-ACP -> H+ + Decanoate + ACP  (cytosol)

24. Decanoyl-[acyl-carrier protein]:malonyl-CoA, EC 1.3.1.10, 2.3.1.85
   NADPH + H+ + (2E)-Decenoyl-[acp] -> NADP + Decanoyl-ACP  (cytosol)

25. butyryl-[acyl-carrier protein]:malonyl-[acyl-carrier-protein], EC 2.3.1.41, 2.3.1.85, 2.3.1.86, 2.3.1.179, 2.3.1.180
   H+ + Butyryl-ACP + Malonyl-acyl-carrierprotein- -> CO2 + 3-Oxohexanoyl-[acp] + ACP  (cytosol)

26. (3R)-3-Hydroxyhexanoyl-[acyl-carrier-protein]:NADP+ oxidoreductase, EC 1.1.1.100, 2.3.1.85, 2.3.1.86
   NADPH + H+ + 3-Oxohexanoyl-[acp] -> NADP + D-3-Hydroxyhexanoyl-[acp]  (cytosol)

27. (3R)-3-Hydroxybutanoyl-[acyl-carrier-protein] hydro-lyase, EC 2.3.1.85, 2.3.1.86, 4.2.1.58
   D-3-Hydroxyhexanoyl-[acp] <-> H2O + (2E)-Hexenoyl-[acp]  (cytosol)

28. Hexanoyl-[acyl-carrier protein]:malonyl-CoA, EC 1.3.1.9, 2.3.1.86
   NADH + H+ + (2E)-Hexenoyl-[acp] -> NAD + Hexanoyl-ACP  (cytosol)

29. hexanoyl-[acyl-carrier protein]:malonyl-[acyl-carrier-protein], EC 2.3.1.41, 2.3.1.85, 2.3.1.86, 2.3.1.179, 2.3.1.180
   H+ + Hexanoyl-ACP + Malonyl-acyl-carrierprotein- -> CO2 + 3-oxooctanoyl-acp + ACP  (cytosol)

30. (3R)-3-Hydroxyoctanoyl-[acyl-carrier-protein]:NADP+ oxidoreductase, EC 1.1.1.100, 2.3.1.85, 2.3.1.86
   NADPH + H+ + 3-oxooctanoyl-acp -> NADP + (R)-3-Hydroxyoctanoyl-[acyl-carrier protein]  (cytosol)

31. (3R)-3-Hydroxybutanoyl-[acyl-carrier-protein] hydro-lyase, EC 2.3.1.85, 2.3.1.86, 4.2.1.58, 4.2.1.59, 4.2.1.61
   (R)-3-Hydroxyoctanoyl-[acyl-carrier protein] <-> H2O + (2E)-Octenoyl-[acp]  (cytosol)

32. Octanoyl-[acyl-carrier protein]:malonyl-CoA, EC 1.3.1.9, 2.3.1.86
   NADH + H+ + (2E)-Octenoyl-[acp] -> NAD + Octanoyl-ACP  (cytosol)

33. fatty-acyl-ACP hydrolase, EC 3.1.2.14, 3.1.2.-
   H2O + Octanoyl-ACP -> H+ + octanoate + ACP  (cytosol)

34. Octanoyl-[acyl-carrier protein]:malonyl-CoA, EC 1.3.1.10, 2.3.1.85
   NADPH + H+ + (2E)-Octenoyl-[acp] -> NADP + Octanoyl-ACP  (cytosol)

35. Hexanoyl-[acyl-carrier protein]:oxoacyl- and enoyl-reducing and, EC 1.3.1.10, 2.3.1.85
   NADPH + H+ + (2E)-Hexenoyl-[acp] -> NADP + Hexanoyl-ACP  (cytosol)

36. Acyl-[acyl-carrier-protein]:malonyl-[acyl-carrier-protein], EC 2.3.1.41, 2.3.1.85, 2.3.1.86, 2.3.1.179, 2.3.1.180
   H+ + Malonyl-acyl-carrierprotein- + Acetyl-ACP -> CO2 + Acetoacetyl-ACP + ACP  (cytosol)

37. (3R)-3-Hydroxybutanoyl-[acyl-carrier protein]:NADP+ oxidoreductase, EC 1.1.1.100, 2.3.1.85, 2.3.1.86
   NADP + (R)-3-Hydroxybutanoyl-[acyl-carrier protein] <-> NADPH + H+ + Acetoacetyl-ACP  (cytosol)

38. Palmitate:CoA ligase (AMP-forming), EC 6.2.1.3
   ATP + CoA + H+ + Palmitate -> PPi + AMP + Palmitoyl-CoA  (cytosol)

39. (3R)-3-Hydroxybutanoyl-[acyl-carrier-protein] hydro-lyase, EC 4.2.1.58
   (R)-3-Hydroxybutanoyl-[acyl-carrier protein] <-> H2O + But-2-enoyl-[acyl-carrier protein]  (cytosol)

40. Butyryl-[acyl-carrier protein]:malonyl-CoA, EC 1.3.1.9, 2.3.1.86
   NADH + H+ + But-2-enoyl-[acyl-carrier protein] -> NAD + Butyryl-ACP  (cytosol)

41. Butyryl-[acyl-carrier protein]:malonyl-CoA, EC 1.3.1.10
   NADPH + H+ + But-2-enoyl-[acyl-carrier protein] -> NADP + Butyryl-ACP  (cytosol)

42. Oleoyl-[acyl-carrier-protein] hydrolase, EC 3.1.2.14
   H2O + Octadecenoyl-ACP -> H+ + Oleate + ACP  (cytosol)

43. 3oxoacyl-acp reductase (c18:0), EC 1.1.1.100
   NADPH + H+ + 3-Oxostearoyl-[acp] -> NADP + 3-Hydroxystearoyl-[acp]  (cytosol)

44. 3hydroxyacyl-acp dehydratase (c18:0), EC 4.2.1.-
   H2O + (2E)-Octadecenoyl-[acp] -> 3-Hydroxystearoyl-[acp]  (cytosol)

45. rxn07579, EC 1.3.1.-
   NADH + H+ + (2E)-Octadecenoyl-[acp] -> NAD + Stearoyl-[acyl-carrier protein]  (cytosol)

46. fatty-acyl-ACP hydrolase, EC 3.1.2.14
   H2O + Octadecanoyl-ACP -> H+ + ocdca + ACP  (cytosol)

Subsystem: Fatty acid biosynthesis